# GRMZM2G153754 targets (part 1 of 2)

Organism: Zea mays
Source: PlantRegMap
Method: promoter scan with the factor's binding motif, no further support

Genes with the motif in their promoter (2208):
AC152495.1_FG003, AC177897.2_FG022, AC183950.2_FG003, AC184130.4_FG005, AC185471.3_FG005, AC186156.3_FG004, AC186156.3_FG005, AC186322.4_FG003, AC186583.3_FG004, AC186602.4_FG003, AC186603.6_FG003, AC187142.3_FG007, AC187551.3_FG002, AC187843.3_FG001, AC188583.4_FG003, AC189770.3_FG002, AC189883.3_FG002, AC190614.3_FG004, AC190630.2_FG001, AC190743.3_FG012, AC191115.3_FG002, AC191360.3_FG015, AC191418.3_FG003, AC191526.3_FG004, AC192244.3_FG007,
AC193430.3_FG008, AC193606.2_FG001, AC194180.3_FG004, AC194206.3_FG005, AC194341.4_FG001, AC194852.3_FG007, AC195260.2_FG007, AC195331.3_FG008, AC196417.3_FG008, AC196974.3_FG008, AC197274.4_FG010, AC198995.3_FG003, AC199039.3_FG003, AC199384.3_FG002, AC199487.4_FG003, AC199526.5_FG002, AC200540.3_FG002, AC201797.4_FG006, AC202101.3_FG002, AC202953.3_FG003, AC203208.4_FG001, AC203408.4_FG003, AC203535.4_FG004, AC203841.3_FG009, AC204051.3_FG001,
AC204070.3_FG004, AC204271.3_FG003, AC204292.4_FG006, AC204359.3_FG004, AC204711.3_FG002, AC204712.3_FG002, AC205158.3_FG004, AC205175.3_FG001, AC205888.4_FG004, AC206156.3_FG003, AC206223.3_FG008, AC206695.3_FG001, AC206832.3_FG004, AC206840.3_FG002, AC207383.3_FG003, AC207756.3_FG001, AC208440.3_FG003, AC209016.3_FG010, AC209177.3_FG001, AC209206.3_FG014, AC209213.4_FG002, AC209858.4_FG004, AC209926.4_FG002, AC210023.3_FG015, AC210173.4_FG002,
AC210173.4_FG005, AC210517.3_FG003, AC211478.3_FG004, AC212575.3_FG002, AC212835.3_FG007, AC213666.3_FG003, AC213890.4_FG004, AC216242.3_FG001, AC216854.3_FG003, AC217046.5_FG002, AC217561.3_FG003, AC218148.2_FG008, AC218972.3_FG001, AC218998.2_FG003, AC220972.3_FG002, AC225309.2_FG003, AC226230.2_FG001, AC229875.1_FG002, AC231747.1_FG001, AC233870.1_FG006, AC233935.1_FG005, AC233939.1_FG003, AC233955.1_FG004, AC234163.1_FG002, AC234515.1_FG003,
AC235535.1_FG001, AC235540.1_FG002, AC235546.1_FG001, BA1, CNR10, COAC2, dhar3, GRMZM2G000093, GRMZM2G000127, GRMZM2G000195, GRMZM2G000219, GRMZM2G000231, GRMZM2G000531, GRMZM2G000753, GRMZM2G001004, GRMZM2G001048, GRMZM2G001116, GRMZM2G001334, GRMZM2G001668, GRMZM2G001805, GRMZM2G001824, GRMZM2G002075, GRMZM2G002147, GRMZM2G002165, GRMZM2G002220,
GRMZM2G002276, GRMZM2G002391, GRMZM2G002440, GRMZM2G002492, GRMZM2G002606, GRMZM2G002626, GRMZM2G002699, GRMZM2G002756, GRMZM2G003096, GRMZM2G003318, GRMZM2G003342, GRMZM2G003384, GRMZM2G003501, GRMZM2G003558, GRMZM2G003563, GRMZM2G003708, GRMZM2G003738, GRMZM2G003853, GRMZM2G003984, GRMZM2G004092, GRMZM2G004111, GRMZM2G004259, GRMZM2G004375, GRMZM2G004548, GRMZM2G004784,
GRMZM2G004880, GRMZM2G004955, GRMZM2G005229, GRMZM2G005253, GRMZM2G005346, GRMZM2G005350, GRMZM2G005522, GRMZM2G005869, GRMZM2G006287, GRMZM2G006404, GRMZM2G006507, GRMZM2G006644, GRMZM2G006964, GRMZM2G006973, GRMZM2G007122, GRMZM2G007190, GRMZM2G007555, GRMZM2G007615, GRMZM2G007695, GRMZM2G007810, GRMZM2G007899, GRMZM2G007914, GRMZM2G007928, GRMZM2G008123, GRMZM2G008242,
GRMZM2G008273, GRMZM2G008327, GRMZM2G008456, GRMZM2G008501, GRMZM2G008730, GRMZM2G008862, GRMZM2G008864, GRMZM2G009080, GRMZM2G009163, GRMZM2G009253, GRMZM2G009353, GRMZM2G009421, GRMZM2G009681, GRMZM2G009732, GRMZM2G009913, GRMZM2G009928, GRMZM2G010044, GRMZM2G010152, GRMZM2G010154, GRMZM2G010302, GRMZM2G010323, GRMZM2G010342, GRMZM2G010348, GRMZM2G010422, GRMZM2G010460,
GRMZM2G010468, GRMZM2G010488, GRMZM2G010640, GRMZM2G010673, GRMZM2G010775, GRMZM2G010937, GRMZM2G010941, GRMZM2G010991, GRMZM2G011151, GRMZM2G011404, GRMZM2G011473, GRMZM2G012030, GRMZM2G012062, GRMZM2G012064, GRMZM2G012119, GRMZM2G012393, GRMZM2G012416, GRMZM2G012546, GRMZM2G012611, GRMZM2G012863, GRMZM2G013038, GRMZM2G013187, GRMZM2G013283, GRMZM2G013357, GRMZM2G013456,
GRMZM2G013619, GRMZM2G013650, GRMZM2G013726, GRMZM2G013761, GRMZM2G013811, GRMZM2G014055, GRMZM2G014300, GRMZM2G014397, GRMZM2G014571, GRMZM2G014805, GRMZM2G014945, GRMZM2G015126, GRMZM2G015132, GRMZM2G015344, GRMZM2G015436, GRMZM2G015502, GRMZM2G015599, GRMZM2G015881, GRMZM2G016020, GRMZM2G016150, GRMZM2G016168, GRMZM2G016511, GRMZM2G016705, GRMZM2G016819, GRMZM2G016878,
GRMZM2G016928, GRMZM2G016939, GRMZM2G017008, GRMZM2G017254, GRMZM2G017305, GRMZM2G017324, GRMZM2G017355, GRMZM2G017426, GRMZM2G017831, GRMZM2G018074, GRMZM2G018177, GRMZM2G018274, GRMZM2G018275, GRMZM2G018403, GRMZM2G018462, GRMZM2G018573, GRMZM2G018666, GRMZM2G018929, GRMZM2G019051, GRMZM2G019180, GRMZM2G019446, GRMZM2G019501, GRMZM2G019738, GRMZM2G019838, GRMZM2G019874,
GRMZM2G019965, GRMZM2G019999, GRMZM2G020242, GRMZM2G020329, GRMZM2G020514, GRMZM2G020556, GRMZM2G020701, GRMZM2G020785, GRMZM2G020998, GRMZM2G021248, GRMZM2G021339, GRMZM2G021816, GRMZM2G021831, GRMZM2G021909, GRMZM2G022130, GRMZM2G022180, GRMZM2G022258, GRMZM2G022283, GRMZM2G022347, GRMZM2G022616, GRMZM2G022931, GRMZM2G022958, GRMZM2G022972, GRMZM2G023071, GRMZM2G023190,
GRMZM2G023254, GRMZM2G023347, GRMZM2G023520, GRMZM2G023652, GRMZM2G023794, GRMZM2G023811, GRMZM2G023884, GRMZM2G024264, GRMZM2G024437, GRMZM2G024482, GRMZM2G024561, GRMZM2G024563, GRMZM2G024718, GRMZM2G024733, GRMZM2G024738, GRMZM2G024775, GRMZM2G024806, GRMZM2G025031, GRMZM2G025222, GRMZM2G025264, GRMZM2G025340, GRMZM2G025459, GRMZM2G025528, GRMZM2G025646, GRMZM2G025671,
GRMZM2G026043, GRMZM2G026184, GRMZM2G026309, GRMZM2G026396, GRMZM2G026490, GRMZM2G026649, GRMZM2G026767, GRMZM2G027107, GRMZM2G027272, GRMZM2G027378, GRMZM2G027546, GRMZM2G027626, GRMZM2G027856, GRMZM2G028108, GRMZM2G028134, GRMZM2G028190, GRMZM2G028346, GRMZM2G028501, GRMZM2G029262, GRMZM2G029267, GRMZM2G029292, GRMZM2G029345, GRMZM2G029486, GRMZM2G029496, GRMZM2G029547,
GRMZM2G029863, GRMZM2G029868, GRMZM2G030097, GRMZM2G030128, GRMZM2G030139, GRMZM2G030280, GRMZM2G030297, GRMZM2G030436, GRMZM2G030768, GRMZM2G030823, GRMZM2G031102, GRMZM2G031222, GRMZM2G031360, GRMZM2G031420, GRMZM2G031981, GRMZM2G032070, GRMZM2G032110, GRMZM2G032597, GRMZM2G032640, GRMZM2G032751, GRMZM2G032955, GRMZM2G033017, GRMZM2G033352, GRMZM2G033426, GRMZM2G033493,
GRMZM2G033634, GRMZM2G034043, GRMZM2G034143, GRMZM2G034430, GRMZM2G034543, GRMZM2G034575, GRMZM2G034804, GRMZM2G034924, GRMZM2G034958, GRMZM2G035017, GRMZM2G035128, GRMZM2G035430, GRMZM2G035517, GRMZM2G035651, GRMZM2G035805, GRMZM2G035899, GRMZM2G035997, GRMZM2G036070, GRMZM2G036411, GRMZM2G036448, GRMZM2G036872, GRMZM2G036916, GRMZM2G036991, GRMZM2G037113, GRMZM2G037135,
GRMZM2G037152, GRMZM2G037215, GRMZM2G037591, GRMZM2G037615, GRMZM2G037627, GRMZM2G037923, GRMZM2G038028, GRMZM2G038291, GRMZM2G038338, GRMZM2G038479, GRMZM2G038827, GRMZM2G038880, GRMZM2G039263, GRMZM2G039278, GRMZM2G039520, GRMZM2G039525, GRMZM2G039538, GRMZM2G039810, GRMZM2G039878, GRMZM2G039988, GRMZM2G040129, GRMZM2G040349, GRMZM2G040561, GRMZM2G040689, GRMZM2G040692,
GRMZM2G040871, GRMZM2G040920, GRMZM2G040954, GRMZM2G041238, GRMZM2G041344, GRMZM2G041381, GRMZM2G041493, GRMZM2G041732, GRMZM2G041799, GRMZM2G041847, GRMZM2G041876, GRMZM2G042107, GRMZM2G042278, GRMZM2G042295, GRMZM2G042332, GRMZM2G042516, GRMZM2G042539, GRMZM2G042592, GRMZM2G042598, GRMZM2G042664, GRMZM2G042865, GRMZM2G042981, GRMZM2G043235, GRMZM2G043240, GRMZM2G043387,
GRMZM2G043414, GRMZM2G043489, GRMZM2G043503, GRMZM2G043579, GRMZM2G043663, GRMZM2G043843, GRMZM2G043932, GRMZM2G044150, GRMZM2G044348, GRMZM2G044527, GRMZM2G044636, GRMZM2G044677, GRMZM2G044740, GRMZM2G044819, GRMZM2G044992, GRMZM2G044997, GRMZM2G045005, GRMZM2G045084, GRMZM2G045109, GRMZM2G045128, GRMZM2G045371, GRMZM2G045435, GRMZM2G045531, GRMZM2G045690, GRMZM2G045706,
GRMZM2G045748, GRMZM2G045779, GRMZM2G046371, GRMZM2G046402, GRMZM2G046681, GRMZM2G046911, GRMZM2G046932, GRMZM2G047028, GRMZM2G047175, GRMZM2G047274, GRMZM2G047404, GRMZM2G047409, GRMZM2G047652, GRMZM2G047919, GRMZM2G047954, GRMZM2G048150, GRMZM2G048435, GRMZM2G048458, GRMZM2G048551, GRMZM2G049021, GRMZM2G049057, GRMZM2G049127, GRMZM2G049349, GRMZM2G049464, GRMZM2G049568,
GRMZM2G049661, GRMZM2G049892, GRMZM2G050434, GRMZM2G050550, GRMZM2G050684, GRMZM2G050882, GRMZM2G050890, GRMZM2G050959, GRMZM2G051288, GRMZM2G051793, GRMZM2G052255, GRMZM2G052357, GRMZM2G052434, GRMZM2G052442, GRMZM2G052476, GRMZM2G052654, GRMZM2G052713, GRMZM2G052875, GRMZM2G053047, GRMZM2G053466, GRMZM2G053767, GRMZM2G053839, GRMZM2G053934, GRMZM2G053987, GRMZM2G053991,
GRMZM2G054023, GRMZM2G054380, GRMZM2G054397, GRMZM2G054405, GRMZM2G054465, GRMZM2G054470, GRMZM2G054517, GRMZM2G054559, GRMZM2G054632, GRMZM2G054703, GRMZM2G054715, GRMZM2G054803, GRMZM2G054931, GRMZM2G054994, GRMZM2G055052, GRMZM2G055125, GRMZM2G055238, GRMZM2G055243, GRMZM2G055255, GRMZM2G055262, GRMZM2G055309, GRMZM2G055754, GRMZM2G055982, GRMZM2G056505, GRMZM2G056572,
GRMZM2G056598, GRMZM2G056697, GRMZM2G056842, GRMZM2G057027, GRMZM2G057258, GRMZM2G057412, GRMZM2G057441, GRMZM2G057495, GRMZM2G057590, GRMZM2G057616, GRMZM2G057753, GRMZM2G057823, GRMZM2G057930, GRMZM2G057950, GRMZM2G058004, GRMZM2G058013, GRMZM2G058075, GRMZM2G058120, GRMZM2G058173, GRMZM2G058300, GRMZM2G058305, GRMZM2G058402, GRMZM2G058522, GRMZM2G058528, GRMZM2G058866,
GRMZM2G058872, GRMZM2G059325, GRMZM2G059339, GRMZM2G059428, GRMZM2G059565, GRMZM2G059669, GRMZM2G059689, GRMZM2G059906, GRMZM2G060001, GRMZM2G060185, GRMZM2G060265, GRMZM2G060322, GRMZM2G060465, GRMZM2G060647, GRMZM2G060690, GRMZM2G060891, GRMZM2G060940, GRMZM2G060999, GRMZM2G061043, GRMZM2G061105, GRMZM2G061126, GRMZM2G061186, GRMZM2G061257, GRMZM2G061318, GRMZM2G061419,
GRMZM2G061723, GRMZM2G061758, GRMZM2G061950, GRMZM2G062031, GRMZM2G062416, GRMZM2G062706, GRMZM2G062761, GRMZM2G062841, GRMZM2G062946, GRMZM2G063025, GRMZM2G063511, GRMZM2G063517, GRMZM2G064434, GRMZM2G064467, GRMZM2G064537, GRMZM2G064608, GRMZM2G064695, GRMZM2G064782, GRMZM2G064896, GRMZM2G065021, GRMZM2G065076, GRMZM2G065154, GRMZM2G065194, GRMZM2G065494, GRMZM2G065635,
GRMZM2G065868, GRMZM2G065884, GRMZM2G065971, GRMZM2G066024, GRMZM2G066197, GRMZM2G066222, GRMZM2G066496, GRMZM2G066555, GRMZM2G066650, GRMZM2G066672, GRMZM2G067049, GRMZM2G067117, GRMZM2G067257, GRMZM2G067265, GRMZM2G067277, GRMZM2G067299, GRMZM2G067315, GRMZM2G067424, GRMZM2G067734, GRMZM2G067974, GRMZM2G068294, GRMZM2G068392, GRMZM2G068566, GRMZM2G068943, GRMZM2G069016,
GRMZM2G069370, GRMZM2G069568, GRMZM2G069905, GRMZM2G070015, GRMZM2G070284, GRMZM2G070287, GRMZM2G070323, GRMZM2G070343, GRMZM2G070389, GRMZM2G070475, GRMZM2G071010, GRMZM2G071015, GRMZM2G071059, GRMZM2G071087, GRMZM2G071628, GRMZM2G071739, GRMZM2G071744, GRMZM2G071907, GRMZM2G071977, GRMZM2G072052, GRMZM2G072133, GRMZM2G072142, GRMZM2G072264, GRMZM2G072415, GRMZM2G072820,
GRMZM2G072965, GRMZM2G073192, GRMZM2G073244, GRMZM2G073415, GRMZM2G073567, GRMZM2G073671, GRMZM2G073860, GRMZM2G073942, GRMZM2G073954, GRMZM2G074087, GRMZM2G074300, GRMZM2G074307, GRMZM2G074351, GRMZM2G074443, GRMZM2G074517, GRMZM2G074531, GRMZM2G074743, GRMZM2G074761, GRMZM2G074971, GRMZM2G075003, GRMZM2G075023, GRMZM2G075336, GRMZM2G075488, GRMZM2G075582, GRMZM2G075619,
GRMZM2G075906, GRMZM2G076006, GRMZM2G076526, GRMZM2G076537, GRMZM2G076617, GRMZM2G076885, GRMZM2G077088, GRMZM2G077131, GRMZM2G077140, GRMZM2G077150, GRMZM2G077162, GRMZM2G077498, GRMZM2G077752, GRMZM2G077811, GRMZM2G077823, GRMZM2G077922, GRMZM2G078174, GRMZM2G078198, GRMZM2G078412, GRMZM2G078416, GRMZM2G078501, GRMZM2G078650, GRMZM2G078862, GRMZM2G078890, GRMZM2G078895,
GRMZM2G079143, GRMZM2G079387, GRMZM2G079428, GRMZM2G079613, GRMZM2G079727, GRMZM2G079777, GRMZM2G079782, GRMZM2G079949, GRMZM2G080120, GRMZM2G080222, GRMZM2G080380, GRMZM2G080423, GRMZM2G080542, GRMZM2G080549, GRMZM2G080816, GRMZM2G080891, GRMZM2G080917, GRMZM2G081013, GRMZM2G081140, GRMZM2G081310, GRMZM2G081504, GRMZM2G081642, GRMZM2G081915, GRMZM2G081919, GRMZM2G081935,
GRMZM2G082037, GRMZM2G082079, GRMZM2G082174, GRMZM2G082207, GRMZM2G082580, GRMZM2G082627, GRMZM2G082683, GRMZM2G082745, GRMZM2G082801, GRMZM2G082886, GRMZM2G082906, GRMZM2G083068, GRMZM2G083284, GRMZM2G083437, GRMZM2G083551, GRMZM2G083555, GRMZM2G083812, GRMZM2G083847, GRMZM2G084021, GRMZM2G084046, GRMZM2G084525, GRMZM2G084540, GRMZM2G084694, GRMZM2G084762, GRMZM2G084885,
GRMZM2G084938, GRMZM2G085038, GRMZM2G085198, GRMZM2G085508, GRMZM2G085509, GRMZM2G085582, GRMZM2G085653, GRMZM2G085924, GRMZM2G086045, GRMZM2G086116, GRMZM2G086788, GRMZM2G086789, GRMZM2G086841, GRMZM2G086882, GRMZM2G086904, GRMZM2G086934, GRMZM2G086971, GRMZM2G087137, GRMZM2G087323, GRMZM2G087479, GRMZM2G087787, GRMZM2G088020, GRMZM2G088299, GRMZM2G088320, GRMZM2G088765,
GRMZM2G088919, GRMZM2G089010, GRMZM2G089017, GRMZM2G089029, GRMZM2G089149, GRMZM2G089296, GRMZM2G089507, GRMZM2G089638, GRMZM2G089860, GRMZM2G089982, GRMZM2G090043, GRMZM2G090061, GRMZM2G090226, GRMZM2G090269, GRMZM2G090531, GRMZM2G091383, GRMZM2G091445, GRMZM2G091916, GRMZM2G092152, GRMZM2G092244, GRMZM2G092284, GRMZM2G092533, GRMZM2G092599, GRMZM2G092778, GRMZM2G093038,
GRMZM2G093076, GRMZM2G093197, GRMZM2G093246, GRMZM2G093286, GRMZM2G093313, GRMZM2G093554, GRMZM2G093606, GRMZM2G093622, GRMZM2G093720, GRMZM2G093962, GRMZM2G094028, GRMZM2G094189, GRMZM2G094241, GRMZM2G094396, GRMZM2G094632, GRMZM2G094742, GRMZM2G094792, GRMZM2G094867, GRMZM2G094951, GRMZM2G095082, GRMZM2G095164, GRMZM2G095261, GRMZM2G095265, GRMZM2G095299, GRMZM2G095538,
GRMZM2G095595, GRMZM2G095628, GRMZM2G095631, GRMZM2G095806, GRMZM2G095826, GRMZM2G096064, GRMZM2G096264, GRMZM2G096764, GRMZM2G096802, GRMZM2G096920, GRMZM2G097030, GRMZM2G097116, GRMZM2G097364, GRMZM2G097726, GRMZM2G097884, GRMZM2G097926, GRMZM2G098153, GRMZM2G098214, GRMZM2G098346, GRMZM2G098434, GRMZM2G098569, GRMZM2G098714, GRMZM2G098797, GRMZM2G098800, GRMZM2G098840,
GRMZM2G099049, GRMZM2G099080, GRMZM2G099097, GRMZM2G099187, GRMZM2G099334, GRMZM2G099352, GRMZM2G099427, GRMZM2G099463, GRMZM2G099483, GRMZM2G099583, GRMZM2G099696, GRMZM2G100133, GRMZM2G100260, GRMZM2G100313, GRMZM2G100333, GRMZM2G100462, GRMZM2G100641, GRMZM2G100965, GRMZM2G101036, GRMZM2G101117, GRMZM2G101412, GRMZM2G101523, GRMZM2G101584, GRMZM2G101689, GRMZM2G101852,
GRMZM2G101872, GRMZM2G101874, GRMZM2G101926, GRMZM2G102021, GRMZM2G102216, GRMZM2G102346, GRMZM2G102382, GRMZM2G102572, GRMZM2G102622, GRMZM2G102795, GRMZM2G102808, GRMZM2G102863, GRMZM2G102888, GRMZM2G103078, GRMZM2G103101, GRMZM2G103113, GRMZM2G103702, GRMZM2G103897, GRMZM2G104088, GRMZM2G104262, GRMZM2G104375, GRMZM2G104384, GRMZM2G104418, GRMZM2G104481, GRMZM2G104489,
GRMZM2G104610, GRMZM2G104620, GRMZM2G104704, GRMZM2G104907, GRMZM2G104918, GRMZM2G105184, GRMZM2G105224, GRMZM2G105297, GRMZM2G105317, GRMZM2G105331, GRMZM2G105398, GRMZM2G105400, GRMZM2G105436, GRMZM2G105523, GRMZM2G105750, GRMZM2G105855, GRMZM2G105933, GRMZM2G105954, GRMZM2G106165, GRMZM2G106213, GRMZM2G106241, GRMZM2G106308, GRMZM2G106389, GRMZM2G106412, GRMZM2G106526,
GRMZM2G106531, GRMZM2G106631, GRMZM2G106781, GRMZM2G106899, GRMZM2G106950, GRMZM2G107089, GRMZM2G107111, GRMZM2G107136, GRMZM2G107276, GRMZM2G107362, GRMZM2G107457, GRMZM2G107469, GRMZM2G107484, GRMZM2G107557, GRMZM2G107739, GRMZM2G107968, GRMZM2G108085, GRMZM2G108103, GRMZM2G108166, GRMZM2G108265, GRMZM2G108477, GRMZM2G108586, GRMZM2G108892, GRMZM2G109070, GRMZM2G109229,
GRMZM2G109299, GRMZM2G109315, GRMZM2G109967, GRMZM2G110067, GRMZM2G110141, GRMZM2G110258, GRMZM2G110408, GRMZM2G110584, GRMZM2G110622, GRMZM2G110794, GRMZM2G110851, GRMZM2G111200, GRMZM2G111208, GRMZM2G111232, GRMZM2G111396, GRMZM2G111411, GRMZM2G111501, GRMZM2G111566, GRMZM2G111672, GRMZM2G111696, GRMZM2G111713, GRMZM2G111756, GRMZM2G111898, GRMZM2G111906, GRMZM2G111955,
GRMZM2G112050, GRMZM2G112229, GRMZM2G112285, GRMZM2G112429, GRMZM2G112596, GRMZM2G112991, GRMZM2G113016, GRMZM2G113039, GRMZM2G113238, GRMZM2G113244, GRMZM2G113245, GRMZM2G113264, GRMZM2G113340, GRMZM2G113414, GRMZM2G113618, GRMZM2G113633, GRMZM2G113742, GRMZM2G113821, GRMZM2G113873, GRMZM2G114093, GRMZM2G114119, GRMZM2G114399, GRMZM2G114841, GRMZM2G115329, GRMZM2G115828,
GRMZM2G115834, GRMZM2G115921, GRMZM2G115939, GRMZM2G115961, GRMZM2G116243, GRMZM2G116517, GRMZM2G116554, GRMZM2G116626, GRMZM2G116635, GRMZM2G116971, GRMZM2G117244, GRMZM2G117344, GRMZM2G117347, GRMZM2G117365, GRMZM2G117556, GRMZM2G117574, GRMZM2G117642, GRMZM2G117823, GRMZM2G117836, GRMZM2G117858, GRMZM2G117949, GRMZM2G118022, GRMZM2G118250, GRMZM2G118385, GRMZM2G118453,
GRMZM2G118507, GRMZM2G118529, GRMZM2G118743, GRMZM2G118770, GRMZM2G118884, GRMZM2G118951, GRMZM2G119067, GRMZM2G119675, GRMZM2G119881, GRMZM2G120085, GRMZM2G120401, GRMZM2G120421, GRMZM2G120857, GRMZM2G121070, GRMZM2G121096, GRMZM2G121275, GRMZM2G121278, GRMZM2G121427, GRMZM2G121663, GRMZM2G121790, GRMZM2G122013, GRMZM2G122039, GRMZM2G122116, GRMZM2G122443, GRMZM2G122481,
GRMZM2G122550, GRMZM2G122628, GRMZM2G122656, GRMZM2G122666, GRMZM2G122816, GRMZM2G122843, GRMZM2G122965, GRMZM2G123107, GRMZM2G123204, GRMZM2G123624, GRMZM2G123625, GRMZM2G123652, GRMZM2G123700, GRMZM2G123719, GRMZM2G123843, GRMZM2G123887, GRMZM2G123920, GRMZM2G124016, GRMZM2G124051, GRMZM2G124239, GRMZM2G124254, GRMZM2G124288, GRMZM2G124357, GRMZM2G124715, GRMZM2G125023

Family: CPP
